Organism: Erythrobacter sanguineus. Proteins placed by automatic annotation (unreviewed entries).

Sub-pathway: menaquinol from 1,4-dihydroxy-2-naphthoate
Step 2 of 2: demethylmenaquinone methyltransferase (EC 2.1.1.163); 2-methoxy-6-polyprenyl-1,4-benzoquinol methylase (EC 2.1.1.201). Genes: ubiE (SAMN02745193_01593, A0A1M7SFG9)
  a 2-demethylmenaquinol + S-adenosyl-L-methionine = a menaquinol + S-adenosyl-L-homocysteine + H(+) [RHEA:42640]
  a 2-methoxy-6-(all-trans-polyprenyl)benzene-1,4-diol + S-adenosyl-L-methionine = a 5-methoxy-2-methyl-3-(all-trans-polyprenyl)benzene-1,4-diol + S-adenosyl-L-homocysteine + H(+) [RHEA:28286]

Pathway: menaquinone biosynthesis (quinol/quinone metabolism) in Erythrobacter sanguineus.
